Fatty acid degradation - Aureococcus anophagefferens
KEGG pathway aaf00071
Organism: Aureococcus anophagefferens (Eukaryotes > Protists > Stramenopiles > Pelagophytes)
Projected from a reference pathway through KEGG orthologs, so not all of it need apply to this organism.
Class: Metabolism > Lipid metabolism

beta-Oxidation (module M00087, complete in this genome)
1) Palmitoyl-CoA => trans-Hexadec-2-enoyl-CoA. Palmitoyl-CoA + FAD <=> trans-Hexadec-2-enoyl-CoA + FADH2 (R01279, EC 1.3.3.6, 1.3.8.7, 1.3.8.8). Catalysed by acyl-CoA oxidase: AURANDRAFT_62072; acyl-CoA dehydrogenase: AURANDRAFT_29630; long-chain-acyl-CoA dehydrogenase: AURANDRAFT_24725.
2) trans-Hexadec-2-enoyl-CoA <=> (S)-3-Hydroxyhexadecanoyl-CoA. (S)-3-Hydroxyhexadecanoyl-CoA <=> trans-Hexadec-2-enoyl-CoA + H2O (R04738, EC 4.2.1.17). Catalysed by enoyl-CoA hydratase / long-chain 3-hydroxyacyl-CoA dehydrogenase: AURANDRAFT_69589.
3) (S)-3-Hydroxyhexadecanoyl-CoA <=> 3-Oxopalmitoyl-CoA. (S)-3-Hydroxyhexadecanoyl-CoA + NAD+ <=> 3-Oxopalmitoyl-CoA + NADH + H+ (R04737, EC 1.1.1.211, 1.1.1.35). Catalysed by 3-hydroxyacyl-CoA dehydrogenase: AURANDRAFT_60274, AURANDRAFT_60388; enoyl-CoA hydratase / long-chain 3-hydroxyacyl-CoA dehydrogenase: AURANDRAFT_69589.
4) 3-Oxopalmitoyl-CoA <=> Tetradecanoyl-CoA + Acetyl-CoA. Tetradecanoyl-CoA + Acetyl-CoA <=> CoA + 3-Oxopalmitoyl-CoA (R03991, EC 2.3.1.16). Catalysed by acetyl-CoA acyltransferase: AAT1 (AURANDRAFT_23137); acetyl-CoA acyltransferase: AAT (AURANDRAFT_37445).
5) Tetradecanoyl-CoA => trans-Tetradec-2-enoyl-CoA. Tetradecanoyl-CoA + FAD <=> trans-Tetradec-2-enoyl-CoA + FADH2 (R03990, EC 1.3.3.6, 1.3.8.7, 1.3.8.8). Catalysed by acyl-CoA oxidase: AURANDRAFT_62072; acyl-CoA dehydrogenase: AURANDRAFT_29630; long-chain-acyl-CoA dehydrogenase: AURANDRAFT_24725.
6) trans-Tetradec-2-enoyl-CoA <=> (S)-3-Hydroxytetradecanoyl-CoA. (S)-3-Hydroxytetradecanoyl-CoA <=> trans-Tetradec-2-enoyl-CoA + H2O (R04740, EC 4.2.1.17). Catalysed by enoyl-CoA hydratase / long-chain 3-hydroxyacyl-CoA dehydrogenase: AURANDRAFT_69589.
7) (S)-3-Hydroxytetradecanoyl-CoA <=> 3-Oxotetradecanoyl-CoA. (S)-3-Hydroxytetradecanoyl-CoA + NAD+ <=> 3-Oxotetradecanoyl-CoA + NADH (R04739, EC 1.1.1.211, 1.1.1.35). Catalysed by 3-hydroxyacyl-CoA dehydrogenase: AURANDRAFT_60274, AURANDRAFT_60388; enoyl-CoA hydratase / long-chain 3-hydroxyacyl-CoA dehydrogenase: AURANDRAFT_69589.
8) 3-Oxotetradecanoyl-CoA <=> Lauroyl-CoA + Acetyl-CoA. Lauroyl-CoA + Acetyl-CoA <=> CoA + 3-Oxotetradecanoyl-CoA (R03858, EC 2.3.1.16). Catalysed by acetyl-CoA acyltransferase: AAT1; acetyl-CoA acyltransferase: AAT.
9) Lauroyl-CoA => 2-trans-Dodecenoyl-CoA. Lauroyl-CoA + FAD <=> 2-trans-Dodecenoyl-CoA + FADH2 (R03857, EC 1.3.3.6, 1.3.8.7, 1.3.8.8). Catalysed by acyl-CoA oxidase: AURANDRAFT_62072; acyl-CoA dehydrogenase: AURANDRAFT_29630; long-chain-acyl-CoA dehydrogenase: AURANDRAFT_24725.
10) 2-trans-Dodecenoyl-CoA <=> (S)-3-Hydroxydodecanoyl-CoA. (S)-3-Hydroxydodecanoyl-CoA <=> 2-trans-Dodecenoyl-CoA + H2O (R04170, EC 4.2.1.17). Catalysed by enoyl-CoA hydratase / long-chain 3-hydroxyacyl-CoA dehydrogenase: AURANDRAFT_69589.
11) (S)-3-Hydroxydodecanoyl-CoA <=> 3-Oxododecanoyl-CoA. (S)-3-Hydroxydodecanoyl-CoA + NAD+ <=> 3-Oxododecanoyl-CoA + NADH + H+ (R04741, EC 1.1.1.211, 1.1.1.35). Catalysed by 3-hydroxyacyl-CoA dehydrogenase: AURANDRAFT_60274, AURANDRAFT_60388; enoyl-CoA hydratase / long-chain 3-hydroxyacyl-CoA dehydrogenase: AURANDRAFT_69589.
12) 3-Oxododecanoyl-CoA <=> Decanoyl-CoA + Acetyl-CoA. Decanoyl-CoA + Acetyl-CoA <=> CoA + 3-Oxododecanoyl-CoA (R04742, EC 2.3.1.16). Catalysed by acetyl-CoA acyltransferase: AAT1; acetyl-CoA acyltransferase: AAT.
13) Decanoyl-CoA => trans-Dec-2-enoyl-CoA. Decanoyl-CoA + FAD <=> trans-Dec-2-enoyl-CoA + FADH2 (R04754, EC 1.3.3.6, 1.3.8.7, 1.3.8.8). Catalysed by acyl-CoA oxidase: AURANDRAFT_62072; acyl-CoA dehydrogenase: AURANDRAFT_29630; long-chain-acyl-CoA dehydrogenase: AURANDRAFT_24725.
14) trans-Dec-2-enoyl-CoA <=> (S)-Hydroxydecanoyl-CoA. (S)-Hydroxydecanoyl-CoA <=> trans-Dec-2-enoyl-CoA + H2O (R04744, EC 4.2.1.17). Catalysed by enoyl-CoA hydratase / long-chain 3-hydroxyacyl-CoA dehydrogenase: AURANDRAFT_69589.
15) (S)-Hydroxydecanoyl-CoA <=> 3-Oxodecanoyl-CoA. (S)-Hydroxydecanoyl-CoA + NAD+ <=> 3-Oxodecanoyl-CoA + NADH + H+ (R04743, EC 1.1.1.211, 1.1.1.35). Catalysed by 3-hydroxyacyl-CoA dehydrogenase: AURANDRAFT_60274, AURANDRAFT_60388; enoyl-CoA hydratase / long-chain 3-hydroxyacyl-CoA dehydrogenase: AURANDRAFT_69589.
16) 3-Oxodecanoyl-CoA <=> Octanoyl-CoA + Acetyl-CoA. Octanoyl-CoA + Acetyl-CoA <=> CoA + 3-Oxodecanoyl-CoA (R03778, EC 2.3.1.16). Catalysed by acetyl-CoA acyltransferase: AAT1; acetyl-CoA acyltransferase: AAT.
17) Octanoyl-CoA => trans-Oct-2-enoyl-CoA. Octanoyl-CoA + FAD <=> trans-Oct-2-enoyl-CoA + FADH2 (R03777, EC 1.3.3.6, 1.3.8.7, 1.3.8.8). Catalysed by acyl-CoA oxidase: AURANDRAFT_62072; acyl-CoA dehydrogenase: AURANDRAFT_29630; long-chain-acyl-CoA dehydrogenase: AURANDRAFT_24725.
18) trans-Oct-2-enoyl-CoA <=> (S)-3-Hydroxyoctanoyl-CoA. (S)-3-Hydroxyoctanoyl-CoA <=> trans-Oct-2-enoyl-CoA + H2O (R04746, EC 4.2.1.17). Catalysed by enoyl-CoA hydratase / long-chain 3-hydroxyacyl-CoA dehydrogenase: AURANDRAFT_69589.
19) (S)-3-Hydroxyoctanoyl-CoA <=> 3-Oxooctanoyl-CoA. (S)-3-Hydroxyoctanoyl-CoA + NAD+ <=> 3-Oxooctanoyl-CoA + NADH + H+ (R04745, EC 1.1.1.211, 1.1.1.35). Catalysed by 3-hydroxyacyl-CoA dehydrogenase: AURANDRAFT_60274, AURANDRAFT_60388; enoyl-CoA hydratase / long-chain 3-hydroxyacyl-CoA dehydrogenase: AURANDRAFT_69589.
20) 3-Oxooctanoyl-CoA <=> Hexanoyl-CoA + Acetyl-CoA. Hexanoyl-CoA + Acetyl-CoA <=> CoA + 3-Oxooctanoyl-CoA (R04747, EC 2.3.1.16). Catalysed by acetyl-CoA acyltransferase: AAT1; acetyl-CoA acyltransferase: AAT.
21) Hexanoyl-CoA => trans-Hex-2-enoyl-CoA. Hexanoyl-CoA + FAD <=> trans-Hex-2-enoyl-CoA + FADH2 (R04751, EC 1.3.3.6, 1.3.8.1, 1.3.8.5, 1.3.8.7, 1.3.8.8). Catalysed by acyl-CoA oxidase: AURANDRAFT_62072; butyryl-CoA dehydrogenase: AURANDRAFT_60198; acyl-CoA dehydrogenase: AURANDRAFT_29630; long-chain-acyl-CoA dehydrogenase: AURANDRAFT_24725; short-chain 2-methylacyl-CoA dehydrogenase: AURANDRAFT_58548.
22) trans-Hex-2-enoyl-CoA <=> (S)-Hydroxyhexanoyl-CoA. (S)-Hydroxyhexanoyl-CoA <=> trans-Hex-2-enoyl-CoA + H2O (R04749, EC 4.2.1.17). Catalysed by enoyl-CoA hydratase / long-chain 3-hydroxyacyl-CoA dehydrogenase: AURANDRAFT_69589.
23) (S)-Hydroxyhexanoyl-CoA <=> 3-Oxohexanoyl-CoA. (S)-Hydroxyhexanoyl-CoA + NAD+ <=> 3-Oxohexanoyl-CoA + NADH + H+ (R04748, EC 1.1.1.211, 1.1.1.35). Catalysed by 3-hydroxyacyl-CoA dehydrogenase: AURANDRAFT_60274, AURANDRAFT_60388; enoyl-CoA hydratase / long-chain 3-hydroxyacyl-CoA dehydrogenase: AURANDRAFT_69589.
24) 3-Oxohexanoyl-CoA <=> Butanoyl-CoA + Acetyl-CoA. Acetyl-CoA + Butanoyl-CoA <=> CoA + 3-Oxohexanoyl-CoA (R01177, EC 2.3.1.16). Catalysed by acetyl-CoA acyltransferase: AAT1; acetyl-CoA acyltransferase: AAT.
25) Butanoyl-CoA => Crotonoyl-CoA. Butanoyl-CoA + FAD <=> FADH2 + Crotonoyl-CoA (R01175, EC 1.3.3.6, 1.3.8.1, 1.3.8.7). Catalysed by acyl-CoA oxidase: AURANDRAFT_62072; butyryl-CoA dehydrogenase: AURANDRAFT_60198; acyl-CoA dehydrogenase: AURANDRAFT_29630; short-chain 2-methylacyl-CoA dehydrogenase: AURANDRAFT_58548.
26) Crotonoyl-CoA <=> (S)-3-Hydroxybutanoyl-CoA. (S)-3-Hydroxybutanoyl-CoA <=> Crotonoyl-CoA + H2O (R03026, EC 4.2.1.17). Catalysed by enoyl-CoA hydratase / long-chain 3-hydroxyacyl-CoA dehydrogenase: AURANDRAFT_69589.
27) (S)-3-Hydroxybutanoyl-CoA <=> Acetoacetyl-CoA. (S)-3-Hydroxybutanoyl-CoA + NAD+ <=> Acetoacetyl-CoA + NADH + H+ (R01975, EC 1.1.1.35). Catalysed by 3-hydroxyacyl-CoA dehydrogenase: AURANDRAFT_60274, AURANDRAFT_60388.
28) Acetoacetyl-CoA <=> Acetyl-CoA. 2 Acetyl-CoA <=> CoA + Acetoacetyl-CoA (R00238, EC 2.3.1.16). Catalysed by acetyl-CoA acyltransferase: AAT1; acetyl-CoA acyltransferase: AAT.

Further reactions
- Hexadecanoic acid <=> Palmitoyl-CoA. ATP + Hexadecanoic acid + CoA <=> AMP + Palmitoyl-CoA + Diphosphate (R01280, EC 6.2.1.3). Catalysed by long-chain-fatty-acid---CoA ligase: AURANDRAFT_37371, AURANDRAFT_37825; long-chain-fatty-acid---CoA ligase: AURANDRAFT_10354, AURANDRAFT_52722, AURANDRAFT_66275.
- Glutaryl-CoA => Crotonoyl-CoA. Glutaryl-CoA + FAD <=> FADH2 + Crotonoyl-CoA + CO2 (R02487, EC 1.3.8.6). Catalysed by glutaryl-CoA dehydrogenase: AURANDRAFT_60185.
- cis,cis-3,6-Dodecadienoyl-CoA <=> trans,cis-Lauro-2,6-dienoyl-CoA (R04756, EC 5.3.3.8). Catalysed by Delta3-Delta2-enoyl-CoA isomerase: AURANDRAFT_59961.
- Primary alcohol <=> Aldehyde. Primary alcohol + NAD+ <=> Aldehyde + NADH + H+ (R00623, EC 1.1.1.1). Catalysed by S-(hydroxymethyl)glutathione dehydrogenase / alcohol dehydrogenase: AURANDRAFT_70084.
- Aldehyde <=> Fatty acid. Aldehyde + NAD+ + H2O <=> Fatty acid + NADH + H+ (R00631, EC 1.2.1.3). Catalysed by aldehyde dehydrogenase (NAD+): ALD5 (AURANDRAFT_59565).

Modules complete in this genome
- beta-Oxidation, acyl-CoA synthesis (M00086)
- beta-Oxidation (M00087)
